Pyruvate fermentation to lactate in Petrotoga halophila DSM 16923

Class: Fermentation. Proteins placed by automatic annotation (unreviewed entries).

Sub-pathway: (S)-lactate from pyruvate
Step 1 of 1: L-lactate dehydrogenase (EC 1.1.1.27). Genes: ldh (AA81_11905, A0A2S5EA83)
  (S)-lactate + NAD(+) = pyruvate + NADH + H(+) [RHEA:23444]
